Pathway: Exopolysaccharide biosynthesis - Ketobacter alkanivorans
KEGG pathway kak00543
Organism: Ketobacter alkanivorans (Prokaryotes > Bacteria > other Gammaproteobacteria > Ketobacter)
Derived from the reference map by orthology, which does not show that the pathway is active here.
Class: Metabolism > Glycan biosynthesis and metabolism

## Genes
Kalk_08760: membrane-bound O-acyltransferase family protein [K19294]
Kalk_14745: hypothetical protein [K19294]
cysE (Kalk_05485): serine O-acetyltransferase [K00640; EC 2.3.1.30]
